A KEGG organism pathway
Organism: Oceanicola sp. D3 (Prokaryotes > Bacteria > Alphaproteobacteria > Oceanicola)
Genes are placed on KEGG's reference pathway by orthology. The organism may not use every step.
Only part of this genome's gene assignments is listed here.

Reaction sequence 1 (genes listed for only part of it)
1. D-Erythrose 4-phosphate <=> 4-Phospho-D-erythronate. Reaction R01825.
2. 4-Phospho-D-erythronate <=> 2-Oxo-3-hydroxy-4-phosphobutanoate. Reaction R04210.
3. 2-Oxo-3-hydroxy-4-phosphobutanoate <=> O-Phospho-4-hydroxy-L-threonine. O-Phospho-4-hydroxy-L-threonine + 2-Oxoglutarate <=> 2-Oxo-3-hydroxy-4-phosphobutanoate + L-Glutamate (R05085, EC 2.6.1.52). Catalysed by phosphoserine aminotransferase: FHY55_20310.
4. O-Phospho-4-hydroxy-L-threonine => 2-Amino-3-oxo-4-phosphonooxybutyrate. O-Phospho-4-hydroxy-L-threonine + NAD+ <=> 2-Amino-3-oxo-4-phosphonooxybutyrate + NADH + H+ (R05681, EC 1.1.1.262). Catalysed by 4-hydroxythreonine-4-phosphate dehydrogenase: pdxA (FHY55_09010).
5. 2-Amino-3-oxo-4-phosphonooxybutyrate => 3-Amino-2-oxopropyl phosphate. 2-Amino-3-oxo-4-phosphonooxybutyrate <=> 3-Amino-2-oxopropyl phosphate + CO2 (R07406, EC 1.1.1.262). Catalysed by 4-hydroxythreonine-4-phosphate dehydrogenase: pdxA.
6. 3-Amino-2-oxopropyl phosphate => Pyridoxine phosphate. 3-Amino-2-oxopropyl phosphate + 1-Deoxy-D-xylulose 5-phosphate <=> Pyridoxine phosphate + Orthophosphate + 2 H2O (R05838, EC 2.6.99.2). Catalysed by pyridoxine 5-phosphate synthase: FHY55_18365.
7. Pyridoxine phosphate => Pyridoxal phosphate. Pyridoxine phosphate + Oxygen <=> Hydrogen peroxide + Pyridoxal phosphate (R00278, EC 1.4.3.5). Catalysed by pyridoxamine 5'-phosphate oxidase: pdxH (FHY55_08790).

Further reactions
* O-Phospho-4-hydroxy-L-threonine => 4-Hydroxy-L-threonine. O-Phospho-4-hydroxy-L-threonine + H2O <=> 4-Hydroxy-L-threonine + Orthophosphate (R05086, EC 4.2.3.1). Catalysed by threonine synthase: FHY55_06620.
* Pyridoxine <=> Pyridoxal. Pyridoxine + Oxygen <=> Pyridoxal + Hydrogen peroxide (R01711, EC 1.4.3.5). Catalysed by pyridoxamine 5'-phosphate oxidase: pdxH.
* Pyridoxamine phosphate => Pyridoxal phosphate. Pyridoxamine phosphate + H2O + Oxygen <=> Pyridoxal phosphate + Ammonia + Hydrogen peroxide (R00277, EC 1.4.3.5). Catalysed by pyridoxamine 5'-phosphate oxidase: pdxH.
* Pyridoxamine <=> Pyridoxal. Pyridoxamine + H2O + Oxygen <=> Pyridoxal + Ammonia + Hydrogen peroxide (R01710, EC 1.4.3.5). Catalysed by pyridoxamine 5'-phosphate oxidase: pdxH.

This pathway is Vitamin B6 metabolism - Oceanicola sp. D3.
KEGG pathway ocd00750
Class: Metabolism > Metabolism of cofactors and vitamins
